# Cationic antimicrobial peptide (CAMP) resistance - Dolosigranulum pigrum
KEGG pathway dpm01503
Organism: Dolosigranulum pigrum (Prokaryotes > Bacteria > Bacilli > Dolosigranulum)
Projected from a reference pathway through KEGG orthologs, so not all of it need apply to this organism.
Class: Human Diseases > Drug resistance: antimicrobial

## Genes
  FNV33_04275: LysM peptidoglycan-binding domain-containing protein [K01448; EC 3.5.1.28]
  FNV33_04685: SH3 domain-containing protein [K01448; EC 3.5.1.28]
